C4 photosynthetic carbon assimilation cycle, PEPCK type in Enterocloster clostridioformis
Subsystem of YL32 (AGStecher/OMM12-Resource), a genome-scale metabolic model of Enterocloster clostridioformis. It holds 12 reactions and 10 genes.

reaction | equation | compartment | EC | gene rule | PMID
rxn00161_c0: (S)-Malate:NADP+ oxidoreductase(oxaloacetate-decarboxylating) | NADP + L-Malate -> CO2 + Pyruvate + NADPH | cytosol | 1.1.1.40 | QQR00747_1 or QQR00988_1 | -
rxn00151_c0: ATP:pyruvate,phosphate phosphotransferase | Phosphate + Pyruvate + ATP -> PPi + 2 H+ + AMP + Phosphoenolpyruvate | cytosol | 2.7.9.1 | QQR02400_1 | -
rxn00247_c0: ATP:oxaloacetate carboxy-lyase (transphosphorylating;phosphoenolpyruvate-forming) | ATP + Oxaloacetate <-> CO2 + ADP + Phosphoenolpyruvate | cytosol | 4.1.1.49 | QQR03871_1 | -
rxn00249_c0: (S)-Malate:NADP+ oxidoreductase | NADP + L-Malate <-> H+ + NADPH + Oxaloacetate | cytosol | 1.1.1.82 | QQR00318_1 | -
rxn00162_c0: oxaloacetate carboxy-lyase (pyruvate-forming) | H+ + Oxaloacetate -> CO2 + Pyruvate | cytosol | 4.1.1.112, 4.1.1.3, 7.2.4.2 | ((QQQ98842_1 or QQR01225_1) and QQQ98843_1) or QQR00747_1 or QQR00988_1 | -
rxn00260_c0: L-Aspartate:2-oxoglutarate aminotransferase | 2-Oxoglutarate + L-Aspartate <-> L-Glutamate + Oxaloacetate | cytosol | 2.6.1.1 | QQR03154_1 or QQR03431_1 | -
rxn00493_c0: L-Phenylalanine:2-oxoglutarate aminotransferase | 2-Oxoglutarate + L-Phenylalanine <-> L-Glutamate + Phenylpyruvate | cytosol | 2.6.1.1, 2.6.1.57, 2.6.1.27 | QQR03154_1 or QQR03431_1 | -
rxn00527_c0: L-Tyrosine:2-oxoglutarate aminotransferase | 2-Oxoglutarate + L-Tyrosine <-> L-Glutamate + p-hydroxyphenylpyruvate | cytosol | 2.6.1.1 | QQR03154_1 or QQR03431_1 | -
rxn00647_c0: L-Cysteine:2-oxoglutarate aminotransferase | 2-Oxoglutarate + L-Cysteine <-> L-Glutamate + Mercaptopyruvate | cytosol | 2.6.1.1 | QQR03154_1 or QQR03431_1 | -
rxn01757_c0: L-Cysteate:2-oxoglutarate aminotransferase | 2-Oxoglutarate + L-Cysteate <-> L-Glutamate + 3-Sulfopyruvate | cytosol | 2.6.1.1 | QQR03154_1 or QQR03431_1 | -
rxn01906_c0: 3-Sulfino-L-alanine:2-oxoglutarate aminotransferase | 2-Oxoglutarate + 3-Sulfinoalanine <-> L-Glutamate + 3-Sulfinopyruvate | cytosol | 2.6.1.1 | QQR03154_1 or QQR03431_1 | -
rxn15507_c0: L-erythro-4-Hydroxyglutamate:2-oxoglutarate aminotransferase | 2-Oxoglutarate + (2S,4R)-2-amino-4-hydroxypentanedioate <-> L-Glutamate + (2R)-2-hydroxy-4-oxopentanedioate | cytosol | 2.6.1.1 | QQR03154_1 or QQR03431_1 | -